# DNA replication - Pseudoalteromonas piratica
KEGG pathway pseo03030
Organism: Pseudoalteromonas piratica (Prokaryotes > Bacteria > other Gammaproteobacteria > Pseudoalteromonas)
Projected from a reference pathway through KEGG orthologs, so not all of it need apply to this organism.
Class: Genetic Information Processing > Replication and repair

Genes
* OM33_00115: DNA polymerase [K02342; EC 2.7.7.7]
* OM33_08735: DNA polymerase III subunit epsilon [K02342; EC 2.7.7.7]
* dnaE (OM33_12750): DNA polymerase III subunit alpha [K02337; EC 2.7.7.7]
* OM33_12595: hypothetical protein [K02343; EC 2.7.7.7]
* OM33_09075: hypothetical protein [K02340; EC 2.7.7.7]
* OM33_13395: DNA polymerase III subunit chi [K02339; EC 2.7.7.7]
* OM33_03235: DNA polymerase III subunit beta [K02338; EC 2.7.7.7]
* OM33_00460: DNA helicase [K02314; EC 5.6.2.3]
* dnaG (OM33_05655): DNA primase [K02316; EC 2.7.7.101]
* OM33_02190: single-stranded DNA-binding protein [K03111]
* OM33_08730: ribonuclease H [K03469; EC 3.1.26.4]
* rnhB (OM33_12755): ribonuclease HII [K03470; EC 3.1.26.4]
* OM33_01665: DNA polymerase I [K02335; EC 2.7.7.7]
* ligA (OM33_12325): NAD-dependent DNA ligase LigA [K01972; EC 6.5.1.2]
